Organism: Parafrankia soli. Proteins placed by automatic annotation (unreviewed entries).

Sub-pathway: L-histidine from 5-phospho-alpha-D-ribose 1-diphosphate
Step 1 of 9: ATP phosphoribosyltransferase (EC 2.4.2.17). Genes: hisG (BBK14_13280, A0A1S1R3V3)
  1-(5-phospho-beta-D-ribosyl)-ATP + diphosphate = 5-phospho-alpha-D-ribose 1-diphosphate + ATP [RHEA:18473]
Step 2 of 9: phosphoribosyl-ATP diphosphatase (EC 3.6.1.31). Genes: BBK14_13275 (A0A1S1R369)
  1-(5-phospho-beta-D-ribosyl)-ATP + H2O = 1-(5-phospho-beta-D-ribosyl)-5'-AMP + diphosphate + H(+) [RHEA:22828]
Step 3 of 9: phosphoribosyl-AMP cyclohydrolase (EC 3.5.4.19); phosphoribosyl-ATP diphosphatase (EC 3.6.1.31). Genes: hisI (BBK14_06285, A0A1S1PU38)
  1-(5-phospho-beta-D-ribosyl)-5'-AMP + H2O = 1-(5-phospho-beta-D-ribosyl)-5-[(5-phospho-beta-D-ribosylamino)methylideneamino]imidazole-4-carboxamide [RHEA:20049]
  1-(5-phospho-beta-D-ribosyl)-ATP + H2O = 1-(5-phospho-beta-D-ribosyl)-5'-AMP + diphosphate + H(+) [RHEA:22828]
Step 4 of 9: 1-(5-phosphoribosyl)-5-[(5-phosphoribosylamino)methylideneamino]imidazole-4-carboxamide isomerase (EC 5.3.1.16). Genes: hisA (BBK14_06305, A0A1S1PT51)
  1-(5-phospho-beta-D-ribosyl)-5-[(5-phospho-beta-D-ribosylamino)methylideneamino]imidazole-4-carboxamide = 5-[(5-phospho-1-deoxy-D-ribulos-1-ylimino)methylamino]-1-(5-phospho-beta-D-ribosyl)imidazole-4-carboxamide [RHEA:15469]
Step 5 of 9: imidazole glycerol-phosphate synthase (EC 4.3.2.10). Genes: hisF (BBK14_06300, A0A1S1PNM0)
  5-[(5-phospho-1-deoxy-D-ribulos-1-ylimino)methylamino]-1-(5-phospho-beta-D-ribosyl)imidazole-4-carboxamide + L-glutamine = D-erythro-1-(imidazol-4-yl)glycerol 3-phosphate + 5-amino-1-(5-phospho-beta-D-ribosyl)imidazole-4-carboxamide + L-glutamate + H(+) [RHEA:24793]
Step 5 of 9: imidazole glycerol-phosphate synthase (EC 4.3.2.10); glutaminase (EC 3.5.1.2). Genes: hisH (BBK14_06330, A0A1S1PUJ5)
  5-[(5-phospho-1-deoxy-D-ribulos-1-ylimino)methylamino]-1-(5-phospho-beta-D-ribosyl)imidazole-4-carboxamide + L-glutamine = D-erythro-1-(imidazol-4-yl)glycerol 3-phosphate + 5-amino-1-(5-phospho-beta-D-ribosyl)imidazole-4-carboxamide + L-glutamate + H(+) [RHEA:24793]
  L-glutamine + H2O = L-glutamate + NH4(+) [RHEA:15889]
Step 6 of 9: imidazoleglycerol-phosphate dehydratase (EC 4.2.1.19). Genes: hisB (BBK14_06335, A0A1S1PNT4)
  D-erythro-1-(imidazol-4-yl)glycerol 3-phosphate = 3-(imidazol-4-yl)-2-oxopropyl phosphate + H2O [RHEA:11040]
Step 7 of 9: histidinol-phosphate transaminase (EC 2.6.1.9). Genes: hisC (BBK14_06340, A0A1S1PX20)
  L-histidinol phosphate + 2-oxoglutarate = 3-(imidazol-4-yl)-2-oxopropyl phosphate + L-glutamate [RHEA:23744]
Step 8 of 9: histidinol-phosphatase (EC 3.1.3.15). Genes: BBK14_01245 (A0A1S1RM71)
  L-histidinol phosphate + H2O = L-histidinol + phosphate [RHEA:14465]
Step 9 of 9: histidinol dehydrogenase (EC 1.1.1.23). Genes: hisD (BBK14_06345, A0A1S1PU47)
  L-histidinol + 2 NAD(+) + H2O = L-histidine + 2 NADH + 3 H(+) [RHEA:20641]

Pathway: L-histidine biosynthesis (amino-acid biosynthesis) in Parafrankia soli.
